Ribosome biogenesis in eukaryotes - Streptomyces albidicamelliae
KEGG pathway sabd03008
Organism: Streptomyces albidicamelliae (Prokaryotes > Bacteria > Actinomycetota > Streptomyces)
The steps and any description are KEGG's general ones. This genome's genes are matched to them by orthology.
Only part of this genome's gene assignments is listed here.
Class: Genetic Information Processing > Translation

[Genes]
  rnc (N8I86_27005): ribonuclease III [K03685; EC 3.1.26.3]
  orn (N8I86_15360): oligoribonuclease [K13288; EC 3.1.-.-]
